MapMan bin: Protein biosynthesis > aminoacyl-tRNA synthetase activities > threonine-tRNA ligase
Species: Tripterygium wilfordii
Database: MapMan bin assignment (PLAZA 5.0)
Identifier: 17.2.19
Parent bin: Protein biosynthesis > aminoacyl-tRNA synthetase activities

Genes assigned to this bin (3):
- TWI18G0452
- TWI36G0528
- TWI36G1606
